Carbon fixation pathways in prokaryotes in Mycobacterium paraffinicum
Subsystem of 53378.3 (emmamglass/ProbioticsAndWomensHealth), a genome-scale metabolic model of Mycobacterium paraffinicum. It holds 4 reactions and 11 genes.
The model file names no subsystems; reactions are grouped by the subsystem or pathway that their identifiers have in BiGG, VMH, KEGG or MetaCyc, so a group may be only a fragment of its pathway.
The model names genes by KEGG entries, such as mit:OCO_16360. These are probably homologs, not this organism's own genes.

1. Mesaconyl-Coa C1,C4-Coa-Mutase, EC 2.8.3.-, 5.4.1.3
   Mesaconyl-CoA ⇌ (E)-3-carboxybut-2-enoyl-CoA  (cytosol)
   Genes: mit:OCO_16360

2. (3S)-citramalyl-CoA hydro-lyase (mesaconyl-C4-CoA-forming), EC 4.2.1.153
   (E)-3-carboxybut-2-enoyl-CoA + H2O ⇌ L-Citramalyl-CoA  (cytosol)
   Genes: plat:C6W10_16410 or mva:Mvan_0531 or bgp:BGL_1c14840

3. Propanoyl-Coa:Nadp+ 2-Oxidoreductase, Nucleus, EC 1.3.1.-, 1.3.1.84
   NADP + Propionyl-CoA ⇌ NADPH + H+ + Acrylyl-CoA  (cytosol)
   Genes: sur:STAUR_8160 or msd:MYSTI_03692 or pfs:PFLU_2204 or mit:OCO_38720

4. Succinyl-Coa:Malate Coa-Transferase, EC 2.8.3.-, 2.8.3.22
   Succinyl-CoA + L-Malate ⇌ Malyl-CoA + Succinate  (cytosol)
   Genes: app:CAP2UW1_2506 or app:CAP2UW1_2505 or rca:Rcas_0910

Genes: mit:OCO_16360, plat:C6W10_16410, mva:Mvan_0531, bgp:BGL_1c14840, sur:STAUR_8160, msd:MYSTI_03692, pfs:PFLU_2204, mit:OCO_38720, app:CAP2UW1_2506, app:CAP2UW1_2505, rca:Rcas_0910